A KEGG organism pathway
Organism: Komagataeibacter europaeus (Prokaryotes > Bacteria > Alphaproteobacteria > Komagataeibacter)
The steps and any description are KEGG's general ones. This genome's genes are matched to them by orthology.
Only part of this genome's gene assignments is listed here.

## Genes
S101446_02984: 60 kDa chaperonin [K04077; EC 5.6.1.7]

This pathway is Integrated stress response (ISR) signaling pathway - Komagataeibacter europaeus.
KEGG pathway keu04156
Class: Cellular Processes > Cell growth and death
